L-methionine biosynthesis via salvage pathway in Planktotalea frisia

Class: Amino-acid biosynthesis. Proteins placed by automatic annotation (unreviewed entries).

Sub-pathway: S-methyl-5-thio-alpha-D-ribose 1-phosphate from S-methyl-5'-thioadenosine (phosphorylase route)
Step 1 of 1: S-methyl-5'-thioadenosine phosphorylase (EC 2.4.2.28). Genes: mtnP (PFRI_31180, A0A1L9NTX1)
  S-methyl-5'-thioadenosine + phosphate = 5-(methylsulfanyl)-alpha-D-ribose 1-phosphate + adenine [RHEA:11852]
